A KEGG organism pathway
Organism: Sporosarcina thermotolerans (Prokaryotes > Bacteria > Bacilli > Sporosarcina)
The steps and any description are KEGG's general ones. This genome's genes are matched to them by orthology.
Only part of this genome's gene assignments is listed here.

Interactions and regulation (reference wiring, genes placed by orthology)
* Orthophosphate is linked to the complex of pstA + pstC (relation type not given).
* L-Glutamine is linked to QNH10_10540 [glnQ] (relation type not given).
* Spermidine/Putrescine is linked to QNH10_11005 [potB] (relation type not given).
* Molybdate is linked to the complex of QNH10_13375 [modC] + modA (relation type not given).
* Betaine/Choline/L-Proline is linked to QNH10_01080 [opuA] (relation type not given).
* Oligopeptide is linked to QNH10_14640 [oppD] (relation type not given).
* Dipeptide is linked to QNH10_03575 [dppB1] (relation type not given).
* Nickel(2+) is linked to QNH10_03665 [nikE] (relation type not given).
* Zinc cation is linked to QNH10_15235 [znuC] (relation type not given).
* sn-Glycerol 3-phosphate is linked to the complex of QNH10_04760 [ugpC] + QNH10_18390 [ugpB] (relation type not given).

Genes
* QNH10_13375: ATP-binding cassette domain-containing protein [K02017; EC 7.3.2.5]
* modA (QNH10_13385): molybdate transport system substrate-binding protein [K02020]
* pstC (QNH10_04580): phosphate transport system permease protein [K02037]
* pstC (QNH10_06865): phosphate transport system permease protein [K02037]
* pstA (QNH10_04575): phosphate transport system permease protein [K02038]
* pstA (QNH10_06875): phosphate transport system permease protein [K02038]
* QNH10_18390: ABC transporter substrate-binding protein [K05813]
* QNH10_04760: ABC transporter ATP-binding protein [K05816; EC 7.6.2.10]
* QNH10_01080: betaine/proline/choline family ABC transporter ATP-binding protein [K05847; EC 7.6.2.9]
* ftsE (QNH10_17790): cell division transport system ATP-binding protein [K09812]
* QNH10_15235: metal ABC transporter ATP-binding protein [K09817; EC 7.2.2.20]
* QNH10_10540: amino acid ABC transporter ATP-binding protein [K10038; EC 7.4.2.1]
* QNH10_03665: dipeptide/oligopeptide/nickel ABC transporter ATP-binding protein [K10824; EC 7.2.2.11]
* QNH10_11005: ABC transporter permease [K11071]
* QNH10_14640: ABC transporter ATP-binding protein [K15583]
* QNH10_03575: ABC transporter permease [K16200]
* QNH10_05210: ABC transporter ATP-binding protein [K18104; EC 7.6.2.2]

The pathway described above: ABC transporters - Sporosarcina thermotolerans
KEGG pathway stho02010
Class: Environmental Information Processing > Membrane transport
